# RNA degradation - Pseudomonas moorei
KEGG pathway pmor03018
Organism: Pseudomonas moorei (Prokaryotes > Bacteria > other Gammaproteobacteria > Pseudomonas)
Derived from the reference map by orthology, which does not show that the pathway is active here.
Class: Genetic Information Processing > Folding, sorting and degradation

Genes
  PMm318_A09180: RNA pyrophosphohydrolase [K08311; EC 3.6.1.-]
  rne (PMm318_A26880): (GenBank) ribonuclease E [K08300; EC 3.1.26.12]
  rhlB (PMm318_A01710): (GenBank) ATP-dependent RNA helicase RhlB [K03732; EC 5.6.2.7]
  eno (PMm318_A23490): (GenBank) phosphopyruvate hydratase [K01689; EC 4.2.1.11]
  pnp (PMm318_A19680): (GenBank) polyribonucleotide nucleotidyltransferase [K00962; EC 2.7.7.8]
  PMm318_A04700: DEAD/DEAH box helicase [K11927; EC 5.6.2.7]
  PMm318_A08230: DEAD/DEAH box helicase [K11927; EC 5.6.2.7]
  rnr (PMm318_A17010): (GenBank) ribonuclease R [K12573; EC 3.1.13.1]
  PMm318_A28690: DEAD/DEAH box helicase [K05592; EC 5.6.2.7]
  PMm318_A14290: RecQ family ATP-dependent DNA helicase [K03654; EC 5.6.2.4]
  recQ (PMm318_A57660): (GenBank) DNA helicase RecQ [K03654; EC 5.6.2.4]
  rho (PMm318_A09930): (GenBank) transcription termination factor Rho [K03628]
  dnaK (PMm318_A19480): (GenBank) molecular chaperone DnaK [K04043]
  groL_1 (PMm318_A00950): (GenBank) chaperonin GroEL [K04077; EC 5.6.1.7]
  groL_2 (PMm318_A39390): (GenBank) chaperonin GroEL [K04077; EC 5.6.1.7]
  hfq (PMm318_A16930): (GenBank) RNA chaperone Hfq [K03666]
  ppk1 (PMm318_A10010): (GenBank) polyphosphate kinase 1 [K00937; EC 2.7.4.1]
  ppk2 (PMm318_A43560): (GenBank) polyphosphate kinase 2 [K22468; EC 2.7.4.34]
  PMm318_A03570: polynucleotide adenylyltransferase PcnB [K00970; EC 2.7.7.19]
